L-phenylalanine biosynthesis in Bacteroides acidifaciens

Class: Amino-acid biosynthesis. Proteins placed by automatic annotation (unreviewed entries).

Sub-pathway: phenylpyruvate from prephenate
Step 1 of 1: prephenate dehydratase (EC 4.2.1.51). Genes: E5356_15115 (A0A4S2AGW0)
  prephenate + H(+) = 3-phenylpyruvate + CO2 + H2O [RHEA:21648]
